A KEGG organism pathway
Organism: Rickettsia tillamookensis (Prokaryotes > Bacteria > Alphaproteobacteria > Rickettsia)
Projected from a reference pathway through KEGG orthologs, so not all of it need apply to this organism.

## Reactions
- Ammonia => L-Glutamine. ATP + L-Glutamate + Ammonia <=> ADP + Orthophosphate + L-Glutamine (R00253, EC 6.3.1.2). Catalysed by glutamine synthetase: H6P87_00685.
- L-Glutamate <=> Ammonia. L-Glutamate + NAD+ + H2O <=> 2-Oxoglutarate + Ammonia + NADH + H+ (R00243, EC 1.4.1.2). Catalysed by glutamate dehydrogenase: gdh (H6P87_01197).

Name of this pathway: Nitrogen metabolism - Rickettsia tillamookensis
KEGG pathway rtl00910
Class: Metabolism > Energy metabolism

The biological process of the nitrogen cycle is a complex interplay among different microorganisms catalyzing different reactions, where nitrogen is found in various oxidation states ranging from +5 in nitrate to -3 in ammonia. The core nitrogen cycle involves four reduction pathways and two oxidation pathways. Nitrogen fixation is the process of reducing atmospheric molecular nitrogen to ammonia, a biologically useful reduced form incorporated into amino acids and other vital compounds. The ability of fixing atmospheric nitrogen by the nitrogenase enzyme complex is present in restricted prokaryotes (diazotrophs). The other reduction pathways are assimilatory nitrate reduction and dissimilatory nitrate reduction both for conversion to ammonia, and denitrification. Denitrification is a respiration in which nitrate or nitrite is reduced as a terminal electron acceptor under low oxygen or anoxic conditions, producing gaseous nitrogen compounds (N2, NO and N2O) to the atmosphere. The two oxidation pathways are nitrification and anaerobic ammonium oxidation (anammox). Nitrification is the oxidation of ammonia (NH3) with oxygen into nitrite followed by the oxidation of nitrite into nitrate. The first step is performed by ammonia-oxidizing microorganisms (e.g., Nitrosomonas and Nitrosococcus) and the second step by nitrite-oxidizing microorganisms (e.g., Nitrobacter). Anammox is a biochemical process of oxidizing ammonium (NH4+) into dinitrogen gas (N2) using nitrite as an electron acceptor. It occurs in the anammoxosome, a membrane bound compartment inside the cytoplasm, of anammox bacteria (e.g., Planctomycetes).
